A KEGG organism pathway
Organism: Anaerobacillus isosaccharinicus (Prokaryotes > Bacteria > Bacilli > Anaerobacillus)
The steps and any description are KEGG's general ones. This genome's genes are matched to them by orthology.

Reaction sequence 1:
1. D-Fructose 6-phosphate => D-Glucosamine 6-phosphate. L-Glutamine + D-Fructose 6-phosphate <=> L-Glutamate + D-Glucosamine 6-phosphate (R00768, EC 2.6.1.16). Catalysed by glutamine---fructose-6-phosphate transaminase (isomerizing): glmS (AWH56_008355).
2. D-Glucosamine 6-phosphate <=> alpha-D-Glucosamine 1-phosphate. alpha-D-Glucosamine 1-phosphate <=> D-Glucosamine 6-phosphate (R02060, EC 5.4.2.10). Catalysed by phosphoglucosamine mutase: glmM (AWH56_008350).
3. alpha-D-Glucosamine 1-phosphate => N-Acetyl-alpha-D-glucosamine 1-phosphate. Acetyl-CoA + alpha-D-Glucosamine 1-phosphate <=> CoA + N-Acetyl-alpha-D-glucosamine 1-phosphate (R05332, EC 2.3.1.157). Catalysed by bifunctional UDP-N-acetylglucosamine pyrophosphorylase / glucosamine-1-phosphate N-acetyltransferase: glmU (AWH56_007560).
4. N-Acetyl-alpha-D-glucosamine 1-phosphate => UDP-N-acetyl-alpha-D-glucosamine. UTP + N-Acetyl-alpha-D-glucosamine 1-phosphate <=> Diphosphate + UDP-N-acetyl-alpha-D-glucosamine (R00416, EC 2.7.7.23). Catalysed by bifunctional UDP-N-acetylglucosamine pyrophosphorylase / glucosamine-1-phosphate N-acetyltransferase: glmU.
5. UDP-N-acetyl-alpha-D-glucosamine => UDP-N-acetyl-3-(1-carboxyvinyl)-D-glucosamine. Phosphoenolpyruvate + UDP-N-acetyl-alpha-D-glucosamine <=> UDP-N-acetyl-3-(1-carboxyvinyl)-D-glucosamine + Orthophosphate (R00660, EC 2.5.1.7). Catalysed by UDP-N-acetylglucosamine 1-carboxyvinyltransferase: murA (AWH56_006200), AWH56_006420.
6. UDP-N-acetyl-3-(1-carboxyvinyl)-D-glucosamine => UDP-N-acetylmuramate. UDP-N-acetylmuramate + NAD+ <=> UDP-N-acetyl-3-(1-carboxyvinyl)-D-glucosamine + NADH + H+ (R03191, EC 1.3.1.98). Catalysed by UDP-N-acetylmuramate dehydrogenase: murB (AWH56_016810). Alternatively: UDP-N-acetylmuramate + NADP+ <=> UDP-N-acetyl-3-(1-carboxyvinyl)-D-glucosamine + NADPH + H+ (R03192, EC 1.3.1.98). Catalysed by UDP-N-acetylmuramate dehydrogenase: murB.

Reaction sequence 2:
1. alpha-D-Glucose => alpha-D-Glucose 6-phosphate. ATP + alpha-D-Glucose <=> ADP + alpha-D-Glucose 6-phosphate (R01786, EC 2.7.1.2). Catalysed by glucokinase: AWH56_000005, AWH56_005675.
2. alpha-D-Glucose 6-phosphate <=> D-Glucose 1-phosphate. D-Glucose 1-phosphate <=> alpha-D-Glucose 6-phosphate (R00959, EC 5.4.2.2). Catalysed by phosphoglucomutase: AWH56_002210.
3. D-Glucose 1-phosphate <=> UDP-glucose. UTP + D-Glucose 1-phosphate <=> Diphosphate + UDP-glucose (R00289, EC 2.7.7.9). Catalysed by UTP--glucose-1-phosphate uridylyltransferase: galU (AWH56_019605), galU (AWH56_021495).

Reaction sequence 3:
1. UDP-glucose <=> UDP-alpha-D-galactose (R00291, EC 5.1.3.2). Catalysed by UDP-glucose 4-epimerase: galE (AWH56_019665), galE (AWH56_021485).
2. UDP-alpha-D-galactose <=> UDP-alpha-D-galactofuranose (R00505, EC 5.4.99.9). Catalysed by UDP-galactopyranose mutase: glf (AWH56_021540).

Reaction sequence 4 (genes listed for only part of it):
1. D-Mannose => D-Mannose 6-phosphate. Reaction R01326. No gene is listed for this step.
2. D-Mannose 6-phosphate <=> D-Mannose 1-phosphate (R01818, EC 5.4.2.8). Catalysed by mannose-1-phosphate guanylyltransferase / phosphomannomutase: AWH56_000085.
3. D-Mannose 1-phosphate <=> GDP-mannose. GTP + D-Mannose 1-phosphate <=> Diphosphate + GDP-mannose (R00885, EC 2.7.7.13). Catalysed by mannose-1-phosphate guanylyltransferase / phosphomannomutase: AWH56_000085.

Further reactions:
D-Glucosamine 6-phosphate => D-Fructose 6-phosphate. D-Glucosamine 6-phosphate + H2O <=> D-Fructose 6-phosphate + Ammonia (R00765, EC 3.5.99.6). Catalysed by glucosamine-6-phosphate deaminase: nagB (AWH56_005670).
UDP-N-acetyl-alpha-D-glucosamine <=> UDP-N-acetyl-D-mannosamine (R00420, EC 5.1.3.14). Catalysed by UDP-N-acetylglucosamine 2-epimerase (non-hydrolysing): wecB (AWH56_006330).
N-Acetyl-D-mannosamine 6-phosphate <=> N-Acetyl-D-glucosamine 6-phosphate. N-Acetyl-D-glucosamine 6-phosphate <=> N-Acetyl-D-mannosamine 6-phosphate (R02087, EC 5.1.3.9). Catalysed by N-acylglucosamine-6-phosphate 2-epimerase: AWH56_005730.
N-Acetyl-D-glucosamine 6-phosphate => D-Glucosamine 6-phosphate. N-Acetyl-D-glucosamine 6-phosphate + H2O <=> D-Glucosamine 6-phosphate + Acetate (R02059, EC 3.5.1.25). Catalysed by N-acetylglucosamine-6-phosphate deacetylase: nagA (AWH56_005665).
N-Acetyl-D-glucosamine => N-Acetyl-D-glucosamine 6-phosphate. Protein N(pi)-phospho-L-histidine + N-Acetyl-D-glucosamine <=> Protein histidine + N-Acetyl-D-glucosamine 6-phosphate (R05199, EC 2.7.1.193). Catalysed by sugar PTS system EIIA component: AWH56_012805.
Chitobiose => N-Acetyl-D-glucosamine. Chitobiose + H2O <=> 2 N-Acetyl-D-glucosamine (R00022, EC 3.2.1.52). Catalysed by beta-N-acetylhexosaminidase: nagZ (AWH56_005685).
N-Acetylmuramate => N-Acetylmuramic acid 6-phosphate. N-Acetylmuramate + Protein N(pi)-phospho-L-histidine <=> N-Acetylmuramic acid 6-phosphate + Protein histidine (R08559, EC 2.7.1.192). Catalysed by sugar PTS system EIIA component: AWH56_012805.
alpha-D-Glucose 6-phosphate <=> beta-D-Fructose 6-phosphate (R02740, EC 5.3.1.9). Catalysed by glucose-6-phosphate isomerase: AWH56_012030.
alpha-D-Glucose 6-phosphate <=> D-Fructose 6-phosphate (R13199, EC 5.3.1.9). Catalysed by glucose-6-phosphate isomerase: AWH56_012030.
D-Glucose 1-phosphate <=> ADP-glucose. ATP + D-Glucose 1-phosphate <=> Diphosphate + ADP-glucose (R00948, EC 2.7.7.27). Catalysed by glucose-1-phosphate adenylyltransferase: AWH56_013455, glgD (AWH56_013460).
UDP-L-arabinose <=> UDP-L-arabinofuranose (R09009, EC 5.4.99.9). Catalysed by UDP-galactopyranose mutase: glf.
D-Fructose => D-Fructose 6-phosphate. ATP + D-Fructose <=> ADP + D-Fructose 6-phosphate (R00760, EC 2.7.1.4). Catalysed by fructokinase: AWH56_006655.
D-Glucose => alpha-D-Glucose 6-phosphate. Protein N(pi)-phospho-L-histidine + D-Glucose <=> Protein histidine + alpha-D-Glucose 6-phosphate (R02738, EC 2.7.1.199). Catalysed by sugar PTS system EIIA component: AWH56_012805.

This pathway is Amino sugar and nucleotide sugar metabolism - Anaerobacillus isosaccharinicus.
KEGG pathway aia00520
Class: Metabolism > Glycan biosynthesis and metabolism

Modules complete in this genome:
UDP-Glc biosynthesis, Glc => UDP-Glc (M00549)
UDP-GlcNAc biosynthesis, prokaryotes, Fru-6P => UDP-GlcNAc (M00909)
UDP-MurNAc biosynthesis, Fru-6P => UDP-MurNAc (M00995)
UDP-Galf biosynthesis, UDP-Glc => UDP-Galf (M01004)
